# Aqcoe7G179300 targets

Organism: Aquilegia coerulea
Source: PlantRegMap
Method: promoter scan with the factor's binding motif, no further support

Genes with the motif in their promoter (400):
Aqcoe7G168000, Aqcoe5G438600, Aqcoe7G316800, Aqcoe3G373300, Aqcoe2G165100, Aqcoe4G061800, Aqcoe2G240000, Aqcoe7G057100, Aqcoe7G208000, Aqcoe3G266400, Aqcoe3G015500, Aqcoe1G447500, Aqcoe1G320100, Aqcoe2G231600, Aqcoe1G416800, Aqcoe5G038000, Aqcoe6G035400, Aqcoe1G065400, Aqcoe6G174100, Aqcoe7G233700, Aqcoe1G465300, Aqcoe2G219500, Aqcoe1G108600, Aqcoe5G080200, Aqcoe6G047700,
Aqcoe6G168200, Aqcoe2G429200, Aqcoe4G278400, Aqcoe4G153600, Aqcoe4G314300, Aqcoe3G356100, Aqcoe1G085300, Aqcoe5G151900, Aqcoe7G063900, Aqcoe7G276700, Aqcoe7G267000, Aqcoe4G278100, Aqcoe2G165300, Aqcoe7G418800, Aqcoe4G310200, Aqcoe1G120700, Aqcoe2G028200, Aqcoe2G384300, Aqcoe7G127600, Aqcoe7G243300, Aqcoe7G194500, Aqcoe2G352800, Aqcoe3G030600, Aqcoe1G278800, Aqcoe1G137100,
Aqcoe6G180400, Aqcoe6G302200, Aqcoe7G344300, Aqcoe6G280100, Aqcoe2G095200, Aqcoe5G272400, Aqcoe6G062600, Aqcoe7G427500, Aqcoe7G125300, Aqcoe3G396100, Aqcoe3G118000, Aqcoe2G150000, Aqcoe3G287700, Aqcoe3G053500, Aqcoe1G479600, Aqcoe2G290400, Aqcoe7G176500, Aqcoe2G316400, Aqcoe3G330700, Aqcoe5G263300, Aqcoe2G096600, Aqcoe1G145900, Aqcoe6G102000, Aqcoe5G175100, Aqcoe1G491400,
Aqcoe2G167300, Aqcoe5G275700, Aqcoe6G143800, Aqcoe3G087700, Aqcoe7G298600, Aqcoe2G191700, Aqcoe5G085100, Aqcoe6G235100, Aqcoe1G276600, Aqcoe2G208000, Aqcoe6G043900, Aqcoe5G208800, Aqcoe3G398400, Aqcoe1729s0002, Aqcoe7G180000, Aqcoe5G426000, Aqcoe3G034000, Aqcoe5G291600, Aqcoe1G075500, Aqcoe4G205200, Aqcoe2G143000, Aqcoe1G496600, Aqcoe3G117300, Aqcoe3G215100, Aqcoe5G040800,
Aqcoe7G400400, Aqcoe5G383600, Aqcoe4G078000, Aqcoe7G070600, Aqcoe4G001400, Aqcoe3G126000, Aqcoe3G058900, Aqcoe5G435400, Aqcoe5G173300, Aqcoe2G117800, Aqcoe1G208300, Aqcoe6G067800, Aqcoe5G277800, Aqcoe3G292300, Aqcoe6G091200, Aqcoe7G347100, Aqcoe4G153900, Aqcoe2G187400, Aqcoe7G027400, Aqcoe5G002800, Aqcoe6G090300, Aqcoe1G322600, Aqcoe1G164200, Aqcoe3G407300, Aqcoe3G363300,
Aqcoe3G071100, Aqcoe7G441500, Aqcoe3G161900, Aqcoe5G276000, Aqcoe4G236700, Aqcoe7G106800, Aqcoe4G308900, Aqcoe7G145500, Aqcoe3G437200, Aqcoe2G126700, Aqcoe5G409000, Aqcoe2G322000, Aqcoe3G052200, Aqcoe4G112000, Aqcoe2G016300, Aqcoe3G185800, Aqcoe5G057500, Aqcoe3G155500, Aqcoe1G261900, Aqcoe3G184100, Aqcoe5G416100, Aqcoe5G345600, Aqcoe3G010900, Aqcoe3G297200, Aqcoe5G354100,
Aqcoe3G077900, Aqcoe5G435200, Aqcoe2G104500, Aqcoe7G090300, Aqcoe1G174300, Aqcoe3G423100, Aqcoe2G203000, Aqcoe3G359700, Aqcoe5G417000, Aqcoe1G048300, Aqcoe5G405400, Aqcoe4G073500, Aqcoe6G179000, Aqcoe5G142400, Aqcoe2G183800, Aqcoe4G308200, Aqcoe6G176800, Aqcoe5G106800, Aqcoe2G301500, Aqcoe1G271300, Aqcoe2G348300, Aqcoe6G068200, Aqcoe4G117300, Aqcoe1G361500, Aqcoe3G203100,
Aqcoe7G218700, Aqcoe7G070700, Aqcoe1G169700, Aqcoe7G293000, Aqcoe7G364900, Aqcoe3G192100, Aqcoe2G316300, Aqcoe1G354800, Aqcoe5G387600, Aqcoe7G063100, Aqcoe6G274000, Aqcoe7G015400, Aqcoe3G055400, Aqcoe1G425800, Aqcoe3G419600, Aqcoe2G049000, Aqcoe2G260200, Aqcoe1G269400, Aqcoe3G106400, Aqcoe3G415000, Aqcoe5G057700, Aqcoe5G109200, Aqcoe1G229900, Aqcoe3G235900, Aqcoe4G237600,
Aqcoe7G210000, Aqcoe7G266000, Aqcoe7G377500, Aqcoe2G201400, Aqcoe0143s0003, Aqcoe6G237400, Aqcoe6G212500, Aqcoe6G113400, Aqcoe1G463600, Aqcoe6G249100, Aqcoe2G124200, Aqcoe1G435500, Aqcoe7G215800, Aqcoe1G447200, Aqcoe7G132000, Aqcoe4G234900, Aqcoe7G118000, Aqcoe6G310500, Aqcoe1G144400, Aqcoe3G411100, Aqcoe7G286600, Aqcoe5G468200, Aqcoe5G070200, Aqcoe6G275500, Aqcoe5G045100,
Aqcoe7G019900, Aqcoe6G089400, Aqcoe6G176400, Aqcoe1G288200, Aqcoe4G049900, Aqcoe5G193700, Aqcoe4G099900, Aqcoe2G273500, Aqcoe1G106400, Aqcoe3G377500, Aqcoe5G037800, Aqcoe6G086700, Aqcoe7G042500, Aqcoe2G012400, Aqcoe2G128800, Aqcoe4G283500, Aqcoe5G360600, Aqcoe6G187500, Aqcoe4G180700, Aqcoe5G070000, Aqcoe3G191400, Aqcoe2G129200, Aqcoe6G155400, Aqcoe5G373300, Aqcoe5G416900,
Aqcoe7G047300, Aqcoe3G022100, Aqcoe1G464300, Aqcoe2G146600, Aqcoe7G189100, Aqcoe3G067100, Aqcoe2G198000, Aqcoe3G438600, Aqcoe5G180900, Aqcoe5G425900, Aqcoe3G204500, Aqcoe3G404400, Aqcoe5G134700, Aqcoe7G118100, Aqcoe1G387700, Aqcoe2G179500, Aqcoe4G308700, Aqcoe1G318300, Aqcoe1G377500, Aqcoe3G347800, Aqcoe5G416800, Aqcoe2G279000, Aqcoe7G247400, Aqcoe1G014900, Aqcoe6G258600,
Aqcoe6G058300, Aqcoe2G081700, Aqcoe1G090800, Aqcoe7G247700, Aqcoe2G091900, Aqcoe1G383600, Aqcoe5G403200, Aqcoe3G001400, Aqcoe1G134300, Aqcoe0008s0015, Aqcoe7G340000, Aqcoe5G089500, Aqcoe3G255400, Aqcoe3G287800, Aqcoe7G340900, Aqcoe0086s0002, Aqcoe7G063800, Aqcoe2G112800, Aqcoe1G226600, Aqcoe1G122300, Aqcoe5G450800, Aqcoe1G021600, Aqcoe2G356500, Aqcoe1G068900, Aqcoe6G005800,
Aqcoe7G085900, Aqcoe1G065600, Aqcoe1G094200, Aqcoe6G098500, Aqcoe2G077800, Aqcoe5G108600, Aqcoe6G036700, Aqcoe1G251900, Aqcoe1G276400, Aqcoe2G356400, Aqcoe1G008600, Aqcoe5G037700, Aqcoe6G007600, Aqcoe1G120500, Aqcoe3G163700, Aqcoe3G283200, Aqcoe2G110900, Aqcoe5G421100, Aqcoe2G416900, Aqcoe2G431300, Aqcoe3G178000, Aqcoe7G357500, Aqcoe2G168100, Aqcoe1G366900, Aqcoe6G246300,
Aqcoe7G043500, Aqcoe5G047000, Aqcoe5G374200, Aqcoe1G190400, Aqcoe1G418400, Aqcoe7G413600, Aqcoe1G127700, Aqcoe3G169500, Aqcoe3G171000, Aqcoe7G347000, Aqcoe1G000600, Aqcoe5G109700, Aqcoe4G057700, Aqcoe7G203300, Aqcoe5G417100, Aqcoe7G039400, Aqcoe4G160600, Aqcoe4G252500, Aqcoe4G067400, Aqcoe1G013500, Aqcoe7G118300, Aqcoe4G068800, Aqcoe4G193600, Aqcoe5G095200, Aqcoe5G286700,
Aqcoe2G179200, Aqcoe7G203900, Aqcoe6G253600, Aqcoe5G429000, Aqcoe6G220900, Aqcoe3G356000, Aqcoe1G023100, Aqcoe3G423500, Aqcoe7G278200, Aqcoe5G300100, Aqcoe2G117700, Aqcoe6G060300, Aqcoe3G432500, Aqcoe0021s0003, Aqcoe1G463800, Aqcoe1G125500, Aqcoe1G437900, Aqcoe1G306600, Aqcoe5G374100, Aqcoe1G363400, Aqcoe3G297500, Aqcoe1G130700, Aqcoe4G146700, Aqcoe3G328100, Aqcoe5G240700,
Aqcoe3G188000, Aqcoe5G222200, Aqcoe5G403300, Aqcoe6G220500, Aqcoe2G049200, Aqcoe6G047400, Aqcoe5G363300, Aqcoe1G118900, Aqcoe6G015500, Aqcoe1G491700, Aqcoe1G416900, Aqcoe6G120600, Aqcoe6G197900, Aqcoe3G413700, Aqcoe2G348200, Aqcoe5G460700, Aqcoe1G282600, Aqcoe7G246400, Aqcoe6G059900, Aqcoe1G234100, Aqcoe2G128900, Aqcoe5G133300, Aqcoe5G227400, Aqcoe7G276400, Aqcoe7G269900
